Organism: Candidatus Fukatsuia symbiotica. Proteins placed by automatic annotation (unreviewed entries).

Other members. Genes: CCS41_13945 (A0A2U8I8T2)

Pathway: UDP-alpha-D-xylose biosynthesis (nucleotide-sugar biosynthesis) in Candidatus Fukatsuia symbiotica.
